Clstn1
Organism: Rattus norvegicus (translated from human by orthology)
Evidence: text mining, prediction, high-throughput screens or automatic expansion of pathway diagrams; not curated as such by hand
Identifier: A0A8I6GFE6

Text-mined or predicted regulation:
- A0A8I5ZMQ8 regulates transcription of Clstn1 [PAZAR, DoRothEA confidence D; PMID 21795385]
- Hnf4a regulates transcription of Clstn1 [PAZAR, DoRothEA confidence D; PMID 21646355]
- Mitf regulates transcription of Clstn1 [PAZAR, DoRothEA confidence D; PMID 21258399]
- Transcription factors without a cited paper, each regulates transcription of Clstn1: A6KC47 [JASPAR, PAZAR, DoRothEA confidence C]; Egr1, Esr1, Fos, Foxa1, Tfap2c [PAZAR, DoRothEA confidence D]; Gata3 [ARACNe-GTEx, PAZAR, DoRothEA confidence D]; Maf, Prdm14 [ReMap, DoRothEA confidence D]; Snai2 [HOCOMOCO, ReMap, DoRothEA confidence C]